# RNA processing > mRNA silencing > miRNA pathway > miRNA biogenesis > regulatory RNA helicase (RH27/RH51)

Organism: Cucumis sativus
Source: MapMan bin assignment (MapMan store resource 536)

Genes assigned to this bin (2):
- csav3_1g006410
- csav3_1g007300

Identifier: 16.5.2.1.7
Parent bin: RNA processing > mRNA silencing > miRNA pathway > miRNA biogenesis
